AMP biosynthesis via salvage pathway in Methylobacterium pseudosasicola

Class: Purine metabolism. Proteins placed by automatic annotation (unreviewed entries).

Sub-pathway: AMP from ADP
Step 1 of 1: adenylate kinase (EC 2.7.4.3). Genes: adk (SAMN05192568_1006256, A0A1I4IQJ1)
  AMP + ATP = 2 ADP [RHEA:12973]

Sub-pathway: AMP from adenine
Step 1 of 1: adenine phosphoribosyltransferase (EC 2.4.2.7). Genes: apt (SAMN05192568_105113, A0A1I4T9K1)
  AMP + diphosphate = 5-phospho-alpha-D-ribose 1-diphosphate + adenine [RHEA:16609]
